FAD biosynthesis in Cuscuta australis

Class: Cofactor biosynthesis. Proteins placed by automatic annotation (unreviewed entries).

Other members. Genes: DM860_011901 (A0A328DC75)
